Activation and oligomerization of BAK protein

Organism: Rattus norvegicus
Source: Reactome R-RNO-111452; GO: positive regulation of mitochondrial outer membrane permeabilization involved in apoptotic signaling pathway (GO:1901030)

Inferred computationally, by protein orthology, from the curated human pathway; names of forms and residue numbers follow that pathway's proteins.

Part of: Intrinsic Pathway for Apoptosis

Steps in order:

(1) tBID binds to inactive BAK protein
Inputs: BAK1 activated homologue F7EQF3 + MYS-BID(61-195)
Outputs: tBID bound to inactive BAK
Location: mitochondrial outer membrane
Where:
  MYS-BID(61-195): with myristoylated residue
  tBID bound to inactive BAK = complex of BAK1 activated homologue F7EQF3, MYS-BID(61-195)
PMID: 10950869
Follows, from another pathway: Translocation of tBID to mitochondria (in Activation of BID and translocation to mitochondria)
Next: step 2

(2) tBID activates BAK protein
Inputs: tBID bound to inactive BAK
Outputs: BAK1 activated homologue F7EQF3 + MYS-BID(61-195)
Location: mitochondrial outer membrane
PMID: 10950869
Next: step 3

(3) Oligomerization of BAK at the mitochondrial membrane
Inputs: 2 BAK1 activated homologue F7EQF3
Outputs: Active oligomeric BAK
Location: mitochondrial outer membrane
Where:
  Active oligomeric BAK = complex of 2 BAK1 activated homologue F7EQF3
PMID: 12721291
Leads on, in another pathway, to: Release of SMAC (DIABLO) from mitochondria (in Release of apoptotic factors from the mitochondria); Release of Cytochrome c from mitochondria (in Release of apoptotic factors from the mitochondria)

Genes (2): Bid, F7EQF3